UDP-N-acetyl-alpha-D-glucosamine biosynthesis in Paenibacillus paeoniae

Class: Nucleotide-sugar biosynthesis. Proteins placed by automatic annotation (unreviewed entries).

Sub-pathway: UDP-N-acetyl-alpha-D-glucosamine from N-acetyl-alpha-D-glucosamine 1-phosphate
Step 1 of 1: UDP-N-acetylglucosamine diphosphorylase (EC 2.7.7.23); glucosamine-1-phosphate N-acetyltransferase (EC 2.3.1.157). Genes: glmU (DX130_25220, A0A371P0T5)
  N-acetyl-alpha-D-glucosamine 1-phosphate + UTP + H(+) = UDP-N-acetyl-alpha-D-glucosamine + diphosphate [RHEA:13509]
  alpha-D-glucosamine 1-phosphate + acetyl-CoA = N-acetyl-alpha-D-glucosamine 1-phosphate + CoA + H(+) [RHEA:13725]
